# Nitrogen metabolism - Cronobacter condimenti
KEGG pathway ccon00910
Organism: Cronobacter condimenti (Prokaryotes > Bacteria > Enterobacteria > Cronobacter)
The steps and any description are KEGG's general ones. This genome's genes are matched to them by orthology.
Class: Metabolism > Energy metabolism

Assimilatory nitrate reduction, nitrate => ammonia (module M00531, complete in this genome)
Step 1: Nitrate <=> Nitrite. Nitrite + Acceptor + H2O <=> Nitrate + Reduced acceptor (R00798, EC 1.7.99.-). Catalysed by nitrate reductase / nitrite oxidoreductase, alpha subunit: narZ (AFK62_10825); nitrate reductase / nitrite oxidoreductase, beta subunit: narH (AFK62_10820); assimilatory nitrate reductase catalytic subunit: AFK62_10855; nitrate reductase gamma subunit: narI (AFK62_10810).
Step 2: Nitrite => Ammonia. Ammonia + 3 NAD+ + 2 H2O <=> Nitrite + 3 NADH + 3 H+ (R00787, EC 1.7.1.15, 1.7.1.4). Catalysed by nitrite reductase [NAD(P)H]: AFK62_10860; nitrite reductase (NADH) large subunit: AFK62_18455; nitrite reductase (NADH) small subunit: nirD (AFK62_18460). Alternatively: Ammonia + 3 NADP+ + 2 H2O <=> Nitrite + 3 NADPH + 3 H+ (R00789, EC 1.7.1.4). Catalysed by nitrite reductase [NAD(P)H]: AFK62_10860.

Further reactions
- Nitrate => Nitrite. Nitrate + Hydroquinone <=> Nitrite + Quinone + H2O (R09497, EC 1.7.5.1). Catalysed by nitrate reductase / nitrite oxidoreductase, alpha subunit: narZ; nitrate reductase / nitrite oxidoreductase, beta subunit: narH; nitrate reductase gamma subunit: narI.
- Carbamoyl phosphate => Carbamate. ATP + Carbamate <=> ADP + Carbamoyl phosphate (R01395, EC 2.7.2.2). Catalysed by carbamate kinase: AFK62_02620.
- Ammonia => L-Glutamine. ATP + L-Glutamate + Ammonia <=> ADP + Orthophosphate + L-Glutamine (R00253, EC 6.3.1.2). Catalysed by glutamine synthetase: glnA (AFK62_19850).
- L-Glutamate <=> Ammonia. L-Glutamate + NADP+ + H2O <=> 2-Oxoglutarate + Ammonia + NADPH + H+ (R00248, EC 1.4.1.13). Catalysed by glutamate synthase (NADPH) large chain: gltB (AFK62_02065); glutamate synthase (NADPH) small chain: AFK62_02060.
- L-Glutamine => L-Glutamate. 2 L-Glutamate + NADP+ <=> L-Glutamine + 2-Oxoglutarate + NADPH + H+ (R00114, EC 1.4.1.13). Catalysed by glutamate synthase (NADPH) large chain: gltB; glutamate synthase (NADPH) small chain: AFK62_02060.
- CO2 => HCO3-. HCO3- + H+ <=> CO2 + H2O (R10092, EC 4.2.1.1). Catalysed by carbonic anhydrase: AFK62_03845, AFK62_04655, AFK62_15585; carbonic anhydrase: AFK62_01875.
- HCO3- + Cyanate => Carbamate. Cyanate + H+ + HCO3- <=> CO2 + Carbamate (R03546, EC 4.2.1.104). Catalysed by cyanate lyase: AFK62_15580.
- Hydroxylamine => Ammonia. Ammonia + NAD+ + H2O <=> Hydroxylamine + NADH + H+ (R00143, EC 1.7.99.1). Catalysed by hydroxylamine reductase: AFK62_06870.

Other genes on the map
- AFK62_10830: nitrate/nitrite transporter NarK [K02575]
- AFK62_10875: nitrate/bicarbonate ABC transporter substrate-binding protein [K15576]
- AFK62_10870: nitrate ABC transporter permease [K15577]
- AFK62_10865: nitrate ABC transporter ATP-binding protein [K15578; EC 7.3.2.4]

Modules complete in this genome
- Assimilatory nitrate reduction, nitrate => ammonia (M00531)
- Dissimilatory nitrate reduction, nitrate => ammonia (M00530)
